AGORA2 Cryocola sp 340MFSha3 1: genome-scale metabolic model of Cryocola sp 340MFSha3 1 (version 2.01)
AGORA2 reconstructs the metabolism of human-associated microbes: drafts from KBase/ModelSEED refined with the DEMETER pipeline (Heinken et al. 2023, PMID 36658342).

The model has 1220 reactions, 1104 metabolites and 865 genes. Metabolites by compartment: cytosol 983, extracellular space 121.

Subsystems (reactions, genes):
- Transport, extracellular: 134, 137
- Glycerophospholipid metabolism: 131, 19
- Exchange/demand reaction: 129, 107
- Fatty acid synthesis: 118, 28
- Nucleotide interconversion: 51, 27
- Cell wall biosynthesis: 49, 18
- Valine, leucine, and isoleucine metabolism: 39, 36
- Glycolysis/gluconeogenesis: 32, 41
- Pentose phosphate pathway: 25, 25
- Folate metabolism: 21, 26
- Ubiquinone and other terpenoid-quinone biosynthesis: 20, 5
- Citric acid cycle: 19, 15
- Glycine, serine, alanine, and threonine metabolism: 19, 24
- Arginine and proline metabolism: 18, 21
- Peptide metabolism: 18, 5
- Starch and sucrose metabolism: 18, 22
- Terpenoid backbone biosynthesis: 18, 9
- Methionine and cysteine metabolism: 16, 15
- Pyruvate metabolism: 16, 26
- NAD metabolism: 15, 12
- Histidine metabolism: 15, 19
- Tryptophan metabolism: 13, 16
- Aminosugar metabolism: 12, 20
- Vitamin B2 metabolism: 12, 13
- Pyrimidine synthesis: 12, 13
- Pyrimidine catabolism: 12, 5
- Fructose and mannose metabolism: 12, 16
- Pentose and glucuronate interconversions: 11, 18
- Tyrosine metabolism: 11, 16
- Purine synthesis: 11, 13
- Reactions with no subsystem: 11, 22
- Phenylalanine metabolism: 11, 13
- Vitamin B6 metabolism: 10, 8
- CoA synthesis: 10, 13
- Heme synthesis: 10, 9
- Purine catabolism: 9, 8
- Vitamin B12 metabolism: 9, 0
- Butanoate metabolism: 8, 9
- Propanoate metabolism: 8, 12
- Fatty acid oxidation: 8, 7
- Alanine and aspartate metabolism: 8, 12
- Glutamate metabolism: 7, 11
- Urea cycle: 7, 7
- Plant polysaccharide degradation: 6, 9
- Lysine metabolism: 6, 5
- Galactose metabolism: 6, 16
- Glutathione metabolism: 5, 7
- Beta-alanine metabolism: 5, 7
- Unassigned: 5, 4
- Inositol phosphate metabolism: 4, 3
- Benzoate degradation: 3, 4
- Cholesterol metabolism: 3, 3
- Glyoxylate and dicarboxylate metabolism: 3, 6
- Nucleotide salvage pathway: 3, 4
- ROS detoxification: 3, 7
- Thiamine metabolism: 3, 5
- Drug metabolism: 2, 2
- Others: 2, 3
- Nucleotide sugar metabolism: 2, 2
- Lipopolysaccharide biosynthesis: 2, 3
- tRNA Charging: 2, 2
- Ascorbate and aldarate metabolism: 2, 1
- Carbon fixation pathways in prokaryotes: 1, 4
- Aminobenzoate degradation: 1, 2
- Biotin metabolism: 1, 1
- Tetrahydrobiopterin metabolism: 1, 1
- Miscellaneous: 1, 1
- Biosynthesis of siderophore group nonribosomal peptides: 1, 2
- Squalene and cholesterol synthesis: 1, 1
- Oxidative phosphorylation: 1, 1
- Lipoate metabolism: 1, 1
- Sulfur metabolism: 1, 4